Bacterial secretion system - Cellulophaga lytica HI1
KEGG pathway clh03070
Organism: Cellulophaga lytica HI1 (Prokaryotes > Bacteria > Bacteroidota > Cellulophaga)
Genes are placed on KEGG's reference pathway by orthology. The organism may not use every step.
Class: Environmental Information Processing > Membrane transport

Gram-negative bacteria secrete a wide range of proteins whose functions include biogenesis of organelles, such as pilli and flagella, nutrient acquisition, virulence, and efflux of drugs and other toxins. Six distinct secretion systems have been shown to mediate protein export through the inner and outer membranes of Gram-negative bacteria. These pathways are highly conserved throughout the Gram-negative bacterial species. In Gram-positive bacteria, secreted proteins are commonly translocated across the single membrane by the Sec pathway or the two-arginine (Tat) pathway.

Genes:
IX49_05740: transporter [K12340]
IX49_09365: transporter [K12340]
IX49_08235: transporter [K12340]
IX49_16360: transporter [K12340]
IX49_11455: preprotein translocase subunit SecD [K12257]
IX49_02365: preprotein translocase subunit SecE [K03073]
IX49_03640: preprotein translocase subunit SecG [K03075]
IX49_10770: preprotein translocase subunit SecY [K03076]
IX49_00295: preprotein translocase [K03210]
IX49_00765: membrane protein [K03217]
secA (IX49_16915): preprotein translocase subunit SecA [K03070; EC 7.4.2.8]
IX49_02100: cell division protein FtsY [K03110]
IX49_10860: signal recognition particle [K03106; EC 3.6.5.4]
IX49_02745: hypothetical protein [K03116]
IX49_06625: preprotein translocase subunit TatA [K03116]
IX49_16865: preprotein translocase subunit TatC [K03118]
